Styrene degradation - Aquabacterium sp. J223
KEGG pathway aqj00643
Organism: Aquabacterium sp. J223 (Prokaryotes > Bacteria > Betaproteobacteria > Aquabacterium)
Projected from a reference pathway through KEGG orthologs, so not all of it need apply to this organism.
Only part of this genome's gene assignments is listed here.
Class: Metabolism > Xenobiotics biodegradation and metabolism

## Reactions
- 4-Maleylacetoacetate <=> 4-Fumarylacetoacetate (R03181, EC 5.2.1.2). Catalysed by maleylacetoacetate isomerase: maiA (LRS07_10415).
